1,4-dihydroxy-2-naphthoate biosynthesis in Poritiphilus flavus

Class: Quinol/quinone metabolism. Proteins placed by automatic annotation (unreviewed entries).

Sub-pathway: 1,4-dihydroxy-2-naphthoate from chorismate
Step 2 of 7: 2-succinyl-5-enolpyruvyl-6-hydroxy-3-cyclohexene-1-carboxylic-acid synthase (EC 2.2.1.9). Genes: menD (GTQ38_15635, A0A6L9EFA1)
  isochorismate + 2-oxoglutarate + H(+) = 5-enolpyruvoyl-6-hydroxy-2-succinyl-cyclohex-3-ene-1-carboxylate + CO2 [RHEA:25593]
Step 6 of 7: 1,4-dihydroxy-2-naphthoyl-CoA synthase (EC 4.1.3.36). Genes: menB (GTQ38_14410, A0A6L9EEQ1)
  2-succinylbenzoyl-CoA + H(+) = 1,4-dihydroxy-2-naphthoyl-CoA + H2O [RHEA:26562]
